Adenosylcobalamin biosynthesis in Gelidibacter algens

Class: Cofactor biosynthesis. Proteins placed by automatic annotation (unreviewed entries).

Sub-pathway: adenosylcobalamin from cob(II)yrinate a,c-diamide
Step 2 of 7: corrinoid adenosyltransferase (EC 2.5.1.17). Genes: LX77_01545 (A0A1A7R373)
  2 cob(II)yrinate a,c diamide + reduced [electron-transfer flavoprotein] + 2 ATP = 2 adenosylcob(III)yrinate a,c-diamide + 2 triphosphate + oxidized [electron-transfer flavoprotein] + 3 H(+) [RHEA:11528]
  2 cob(II)alamin + reduced [electron-transfer flavoprotein] + 2 ATP = 2 adenosylcob(III)alamin + 2 triphosphate + oxidized [electron-transfer flavoprotein] + 3 H(+) [RHEA:28671]
